A KEGG organism pathway
Organism: Bacillus paralicheniformis (Prokaryotes > Bacteria > Bacilli > Bacillus)
Genes are placed on KEGG's reference pathway by orthology. The organism may not use every step.

## Reactions
  UDP-glucose => UDP-glucuronate. UDP-glucose + H2O + 2 NAD+ <=> UDP-glucuronate + 2 NADH + 2 H+ (R00286, EC 1.1.1.22). Catalysed by UDPglucose 6-dehydrogenase: tuaD (BaLi_c38030).
  Ascorbate => L-Ascorbate 6-phosphate. Protein N(pi)-phospho-L-histidine + Ascorbate <=> Protein histidine + L-Ascorbate 6-phosphate (R07671, EC 2.7.1.194). Catalysed by ascorbate PTS system EIIB component: BaLi_c05130; ascorbate PTS system EIIC component: BaLi_c05140.
  L-Ribulose 5-phosphate <=> D-Xylulose 5-phosphate (R05850, EC 5.1.3.4). Catalysed by L-ribulose-5-phosphate 4-epimerase: araD1 (BaLi_c21280), araD2 (BaLi_c31070).
  D-Glucuronolactone <=> D-Glucarate. D-Glucuronolactone + NAD+ + 2 H2O <=> D-Glucarate + NADH + H+ (R02957, EC 1.2.1.3). Catalysed by aldehyde dehydrogenase (NAD+): dhaS (BaLi_c23350), ywdH (BaLi_c40250).
  D-Glucarate <=> 5-Dehydro-4-deoxy-D-glucarate. D-Glucarate <=> 5-Dehydro-4-deoxy-D-glucarate + H2O (R02752, EC 4.2.1.40). Catalysed by glucarate dehydratase: gudD (BaLi_c03050).
  5-Dehydro-4-deoxy-D-glucarate <=> 2,5-Dioxopentanoate. 5-Dehydro-4-deoxy-D-glucarate <=> 2,5-Dioxopentanoate + H2O + CO2 (R02279, EC 4.2.1.41). Catalysed by 5-dehydro-4-deoxyglucarate dehydratase: ycbC (BaLi_c03020).
  2,5-Dioxopentanoate <=> 2-Oxoglutarate. 2,5-Dioxopentanoate + NADP+ + H2O <=> 2-Oxoglutarate + NADPH + H+ (R00264, EC 1.2.1.3). Catalysed by aldehyde dehydrogenase (NAD+): dhaS, ywdH.
  D-Glucarate <=> 2-Dehydro-3-deoxy-D-glucarate. D-Glucarate <=> 2-Dehydro-3-deoxy-D-glucarate + H2O (R08056, EC 4.2.1.40). Catalysed by glucarate dehydratase: gudD.
  D-Galactaro-1,4-lactone <=> 5-Dehydro-4-deoxy-D-glucarate (R10847, EC 5.5.1.27). Catalysed by D-galactarolactone cycloisomerase: yitF (BaLi_c22320).
  D-Galactarate <=> 5-Dehydro-4-deoxy-D-glucarate. D-Galactarate <=> 5-Dehydro-4-deoxy-D-glucarate + H2O (R05608, EC 4.2.1.42). Catalysed by galactarate dehydratase: garD (BaLi_c03070).

The pathway described above: Ascorbate and aldarate metabolism - Bacillus paralicheniformis
KEGG pathway blh00053
Class: Metabolism > Carbohydrate metabolism
